# Chlorocyclohexane and chlorobenzene degradation - Herminiimonas arsenicoxydans
KEGG pathway har00361
Organism: Herminiimonas arsenicoxydans (Prokaryotes > Bacteria > Betaproteobacteria > Herminiimonas)
Derived from the reference map by orthology, which does not show that the pathway is active here.
Class: Metabolism > Xenobiotics biodegradation and metabolism

[Reactions]
  2,5-Dichloro-carboxymethylenebut-2-en-4-olide => 2,5-Dichloro-4-oxohex-2-enedioate. 2,5-Dichloro-carboxymethylenebut-2-en-4-olide + H2O <=> 2,5-Dichloro-4-oxohex-2-enedioate (R06835, EC 3.1.1.45). Catalysed by carboxymethylenebutenolidase: HEAR0270.
  Chloroacetic acid => Glycolate. Chloroacetic acid + H2O <=> Glycolate + Hydrochloric acid (R05287, EC 3.8.1.2, 3.8.1.3). Catalysed by 2-haloacid dehalogenase: hadL (HEAR0667); haloacetate dehalogenase: dehH (HEAR0772).
  cis-2-Chloro-4-carboxymethylenebut-2-en-1,4-olide => 2-Chloromaleylacetate. cis-2-Chloro-4-carboxymethylenebut-2-en-1,4-olide + H2O <=> 2-Chloromaleylacetate (R05511, EC 3.1.1.45). Catalysed by carboxymethylenebutenolidase: HEAR0270.
  trans-4-Carboxymethylenebut-2-en-4-olide => 2-Maleylacetate. trans-4-Carboxymethylenebut-2-en-4-olide + H2O <=> 2-Maleylacetate (R06838, EC 3.1.1.45). Catalysed by carboxymethylenebutenolidase: HEAR0270.
  cis-4-Carboxymethylenebut-2-en-4-olide => 2-Maleylacetate. cis-4-Carboxymethylenebut-2-en-4-olide + H2O <=> 2-Maleylacetate (R03893, EC 3.1.1.45). Catalysed by carboxymethylenebutenolidase: HEAR0270.
  Protoanemonin => cis-Acetylacrylate. Protoanemonin + H2O <=> cis-Acetylacrylate (R05510, EC 3.1.1.45). Catalysed by carboxymethylenebutenolidase: HEAR0270.
  2,3,5-Trichlorodienelactone => 2,3,5-Trichloromaleylacetate. 2,3,5-Trichlorodienelactone + H2O <=> 2,3,5-Trichloromaleylacetate (R09136, EC 3.1.1.45). Catalysed by carboxymethylenebutenolidase: HEAR0270.
